A KEGG organism pathway
Organism: Typha angustifolia (narrow-leaf cattail) (Eukaryotes > Plants > Monocots > Cattail family)
Projected from a reference pathway through KEGG orthologs, so not all of it need apply to this organism.
Only part of this genome's gene assignments is listed here.

## Genes
  140771760: DNA-directed RNA polymerase I subunit RPA1 [K02999; EC 2.7.7.6]
  140773013: DNA-directed RNA polymerase I subunit RPA12 [K03000]
  140766914: DNA-directed RNA polymerase I subunit RPA2 [K03002; EC 2.7.7.6]
  140774879: DNA-directed RNA polymerase I subunit RPA49 [K03005]
  140768856: DNA-directed RNA polymerase II subunit RPB1 [K03006; EC 2.7.7.6]
  140758144: DNA-directed RNA polymerase subunit 10-like protein [K03007]
  140770104: DNA-directed RNA polymerases II, IV and V subunit 11 isoform X1 [K03008]
  140765380: DNA-directed RNA polymerases II, IV and V subunit 12 [K03009]
  140762205: DNA-directed RNA polymerase II subunit RPB2 [K03010; EC 2.7.7.6]
  140771925: DNA-directed RNA polymerases II, IV and V subunit 3-like [K03011]
  140762847: DNA-directed RNA polymerase II subunit 4 isoform X1 [K03012]
  140763703: DNA-directed RNA polymerase II subunit 4-like [K03012]
  140761790: DNA-directed RNA polymerases II and IV subunit 5A-like [K03013]
  140766469: DNA-directed RNA polymerases II and IV subunit 5A-like isoform X1 [K03013]
  140775539: DNA-directed RNA polymerase V subunit 5A-like [K03013]
  140767894: DNA-directed RNA polymerases II, IV and V subunit 6A-like [K03014]
  140767250: DNA-directed RNA polymerase II subunit RPB7 [K03015]
  140762840: DNA-directed RNA polymerases II, IV and V subunit 8B-like isoform X1 [K03016]
  140767606: DNA-directed RNA polymerases II, IV and V subunit 9A-like [K03017]
  140770704: DNA-directed RNA polymerases II, IV and V subunit 9A-like isoform X1 [K03017]
  140774284: DNA-directed RNA polymerases II, IV and V subunit 9A-like [K03017]
  140776200: DNA-directed RNA polymerases II, IV and V subunit 9A [K03017]
  140761004: DNA-directed RNA polymerase III subunit RPC1 [K03018; EC 2.7.7.6]
  140765475: DNA-directed RNA polymerase III subunit RPC11 [K03019]
  140758418: DNA-directed RNA polymerases I and III subunit RPAC2 [K03020]
  140769534: DNA-directed RNA polymerase III subunit RPC2 [K03021; EC 2.7.7.6]
  140763108: DNA-directed RNA polymerase III subunit RPC8 [K03022]
  140778441: DNA-directed RNA polymerase III subunit RPC3 [K03023]
  140763450: DNA-directed RNA polymerase III subunit RPC7 [K03024]
  140779767: DNA-directed RNA polymerase III subunit RPC6 [K03025]
  140772750: DNA-directed RNA polymerases I and III subunit RPAC1 [K03027]
  140771929: DNA-directed RNA polymerase III subunit RPC5 [K14721]
  140767440: DNA-directed RNA polymerase IV subunit 1 [K16250; EC 2.7.7.6]
  140760163: DNA-directed RNA polymerase V subunit 1 [K16251; EC 2.7.7.6]
  140779517: DNA-directed RNA polymerase IV and V subunit 2 [K16252; EC 2.7.7.6]
  140778253: DNA-directed RNA polymerase IV and V subunit 7 [K16253]
  140774185: DNA-directed RNA polymerase III subunit RPC9 [K25304]

The pathway described above: RNA polymerase - Typha angustifolia (narrow-leaf cattail)
KEGG pathway tang03020
Class: Genetic Information Processing > Transcription
